Trehalose biosynthesis in Micromonospora mirobrigensis

Class: Glycan biosynthesis. Proteins placed by automatic annotation (unreviewed entries).

Member: trehalose-phosphatase (EC 3.1.3.12). Genes: GA0070564_101658 (A0A1C4UQW9)
  alpha,alpha-trehalose 6-phosphate + H2O = alpha,alpha-trehalose + phosphate [RHEA:23420]
Other members. Genes: GA0070564_104339 (A0A1C4YSP2)
